Lipoprotein biosynthesis (diacylglyceryl transfer) in Bifidobacterium callitrichidarum

Class: Protein modification. Proteins placed by automatic annotation (unreviewed entries).

Member: phosphatidylglycerol--prolipoprotein diacylglyceryl transferase (EC 2.5.1.145). Genes: lgt (DF196_01235, A0A2U2NCJ6)
  L-cysteinyl-[prolipoprotein] + a 1,2-diacyl-sn-glycero-3-phospho-(1'-sn-glycerol) = an S-1,2-diacyl-sn-glyceryl-L-cysteinyl-[prolipoprotein] + sn-glycerol 1-phosphate + H(+) [RHEA:56712]
